MapMan bin: RNA processing > pre-mRNA splicing > U6-associated LSm accessory ribonucleoprotein complex > component LSm1
Species: Aegilops tauschii
Database: MapMan bin assignment (PLAZA 5.0)
Identifier: 16.2.3.1
Parent bin: RNA processing > pre-mRNA splicing > U6-associated LSm accessory ribonucleoprotein complex

Genes assigned to this bin (1):
- AET2Gv20712900
